Organism: Moraxella porci DSM 25326. Proteins placed by automatic annotation (unreviewed entries).

Sub-pathway: L-homoserine from L-aspartate
Step 1 of 3: aspartate kinase (EC 2.7.2.4). Genes: B0681_00435 (A0A1T0CVM8)
  L-aspartate + ATP = 4-phospho-L-aspartate + ADP [RHEA:23776]
Step 2 of 3: aspartate-semialdehyde dehydrogenase (EC 1.2.1.11). Genes: B0681_04530 (A0A1T0CT12)
  L-aspartate 4-semialdehyde + phosphate + NADP(+) = 4-phospho-L-aspartate + NADPH + H(+) [RHEA:24284]
Step 3 of 3: homoserine dehydrogenase (EC 1.1.1.3). Genes: B0681_07555 (A0A1T0CPT5)
  L-homoserine + NAD(+) = L-aspartate 4-semialdehyde + NADH + H(+) [RHEA:15757]

Sub-pathway: O-succinyl-L-homoserine from L-homoserine
Step 1 of 1: homoserine O-succinyltransferase (EC 2.3.1.46). Genes: metXS (B0681_07585, A0A1T0CQD6)
  L-homoserine + succinyl-CoA = O-succinyl-L-homoserine + CoA [RHEA:22008]

Sub-pathway: L-homocysteine from O-succinyl-L-homoserine
Step 1 of 1. Genes: metZ (B0681_02650, A0A1T0CWP8)
  O-succinyl-L-homoserine + hydrogen sulfide = L-homocysteine + succinate [RHEA:27826]

Sub-pathway: L-methionine from L-homocysteine (MetH route)
Step 1 of 1: methionine synthase (EC 2.1.1.13). Genes: B0681_04485 (A0A1T0CSH4)
  (6S)-5-methyl-5,6,7,8-tetrahydrofolate + L-homocysteine = (6S)-5,6,7,8-tetrahydrofolate + L-methionine [RHEA:11172]

Pathway: L-methionine biosynthesis via de novo pathway (amino-acid biosynthesis) in Moraxella porci DSM 25326.
